One subsystem of AGORA2 Providencia alcalifaciens Dmel2, a genome-scale metabolic model of Providencia alcalifaciens Dmel2, version 2.01: 5 reactions and 9 genes.
Reactions are grouped by the subsystem they have in other AGORA2 strains.

- ATP + H+ + Propionate => Propinol adenylate + Diphosphate in the cytoplasm. Propanoate:CoA ligase (AMP-forming) irreversible, encoded by OO9_RS18970 or WP_006663517.1.
- Propinol adenylate + CoA <=> AMP + H+ + Propanoyl-CoA in the cytoplasm. Propinol Adenylate:Coa Ligase (AMP-Forming) Ec:6.2.1.17 Ec:6.2.1.1, encoded by WP_006663517.1 or OO9_RS18970.
- ATP + D-glycerate => 3-Phospho-D-glycerate + ADP + H+ in the cytoplasm. ATP:(R)-Glycerate 3-Phosphotransferase Ec:2.7.1.31, encoded by OO9_RS11975 or OO9_RS01845 or OO9_RS01840 or OO9_RS06725 or pdxY or OO9_RS05970.
- Isocitrate + NADP+ <=> oxalatosuccinate(3-) + H+ + NADPH in the cytoplasm. Isocitrate:NADP+ Oxidoreductase (Decarboxylating) Ec:1.1.1.42, encoded by OO9_RS03565.
- oxalatosuccinate(3-) + H+ => 2-Oxoglutarate + CO2 in the cytoplasm. Oxalosuccinate:NADP+ Oxidoreductase (Decarboxylating) Ec:1.1.1.42, encoded by OO9_RS03565.

Genes: OO9_RS03565, WP_006663517.1, OO9_RS18970, OO9_RS11975, OO9_RS01845, OO9_RS01840, OO9_RS06725, pdxY, OO9_RS05970

Subsystem: Unassigned